Cofactor and Prosthetic Group Biosynthesis in Chlorobaculum limnaeum DSM 1677
Subsystem of EMBL GEMs Chlorobaculum limnaeum DSM 1677, a genome-scale metabolic model of Chlorobaculum limnaeum DSM 1677. It holds 117 reactions and 85 genes.
The model file names no subsystems; reactions are grouped by the subsystem or pathway that their identifiers have in BiGG, VMH, KEGG or MetaCyc, so a group may be only a fragment of its pathway.

1. 4-amino-4-deoxychorismate synthase, EC 2.6.1.85
   Chorismate + L-Glutamine -> 4-amino-4-deoxychorismate + L-Glutamate  (cytosol)
   Genes: WP_069810440.1

2. 4-aminobenzoate synthase, EC 4.1.3.38
   4-amino-4-deoxychorismate -> 4-Aminobenzoate + H+ + Pyruvate  (cytosol)
   Genes: WP_069810440.1 or WP_069811169.1

3. Dihydropteroate synthase, EC 2.5.1.15
   4-Aminobenzoate + 6-hydroxymethyl-dihydropterin pyrophosphate -> Dihydropteroate + Diphosphate  (cytosol)
   Genes: WP_069810435.1

4. Dihydrofolate synthase, EC 6.3.2.17
   ATP + Dihydropteroate + L-Glutamate -> ADP + 7,8-Dihydrofolate + H+ + Phosphate  (cytosol)
   Genes: WP_069808613.1 or WP_069810435.1

5. Dihydrofolate reductase, EC 1.5.1.3
   7,8-Dihydrofolate + H+ + NADPH <-> NADP+ + 5,6,7,8-Tetrahydrofolate  (cytosol)

6. 1-deoxy-D-xylulose 5-phosphate synthase, EC 2.2.1.7
   Glyceraldehyde 3-phosphate + H+ + Pyruvate -> CO2 + 1-deoxy-D-xylulose 5-phosphate  (cytosol)
   Genes: WP_069808688.1

7. 1-deoxy-D-xylulose reductoisomerase, EC 1.1.1.267
   1-deoxy-D-xylulose 5-phosphate + H+ + NADPH -> 2-C-methyl-D-erythritol 4-phosphate + NADP+  (cytosol)
   Genes: WP_069808449.1

8. 2-C-methyl-D-erythritol 4-phosphate cytidylyltransferase, EC 2.7.7.60
   2-C-methyl-D-erythritol 4-phosphate + CTP + H+ -> 4-(cytidine 5'-diphospho)-2-C-methyl-D-erythritol + Diphosphate  (cytosol)
   Genes: WP_069809138.1

9. 4-(cytidine 5'-diphospho)-2-C-methyl-D-erythritol kinase, EC 2.7.1.148
   4-(cytidine 5'-diphospho)-2-C-methyl-D-erythritol + ATP -> 2-phospho-4-(cytidine 5'-diphospho)-2-C-methyl-D-erythritol + ADP + H+  (cytosol)
   Genes: WP_069808961.1

10. 2-C-methyl-D-erythritol 2,4-cyclodiphosphate synthase, EC 4.6.1.12
   2-phospho-4-(cytidine 5'-diphospho)-2-C-methyl-D-erythritol -> 2-C-methyl-D-erythritol 2,4-cyclodiphosphate + CMP  (cytosol)
   Genes: WP_069808872.1

11. 2C-methyl-D-erythritol 2,4 cyclodiphosphate dehydratase
   2-C-methyl-D-erythritol 2,4-cyclodiphosphate + 2 Flavodoxin reduced + H+ -> 2 Flavodoxin semi oxidized + 1-hydroxy-2-methyl-2-(E)-butenyl 4-diphosphate + H2O  (cytosol)

12. 1-hydroxy-2-methyl-2-(E)-butenyl 4-diphosphate reductase (dmpp), EC 1.17.1.2
   H+ + 1-hydroxy-2-methyl-2-(E)-butenyl 4-diphosphate + NADH -> Dimethylallyl diphosphate + H2O + NAD+  (cytosol)
   Genes: WP_069808637.1 or WP_069811288.1

13. Dimethylallyltranstransferase, EC 2.5.1.1
   Dimethylallyl diphosphate + Isopentenyl diphosphate -> Geranyl diphosphate + Diphosphate  (cytosol)
   Genes: WP_069808606.1 or WP_069809698.1

14. Geranyltranstransferase, EC 2.5.1.10
   Geranyl diphosphate + Isopentenyl diphosphate -> Farnesyl diphosphate + Diphosphate  (cytosol)
   Genes: WP_069808606.1 or WP_069809069.1 or WP_069809698.1

15. Octaprenyl pyrophosphate synthase, EC 2.5.1.90
   Farnesyl diphosphate + 5 Isopentenyl diphosphate -> All-trans-Octaprenyl diphosphate + 5 Diphosphate  (cytosol)
   Genes: WP_069809698.1

16. 1,4-dihydroxy-2-naphthoate octaprenyltransferase
   1,4-Dihydroxy-2-naphthoate + All-trans-Octaprenyl diphosphate -> 2-Demethylmenaquinone 8 + CO2 + H+ + Diphosphate  (cytosol)
   Genes: WP_069808925.1

17. S-adenosylmethione:2-demethylmenaquinone methyltransferase
   2-Demethylmenaquinone 8 + S-Adenosyl-L-methionine -> S-Adenosyl-L-homocysteine + H+ + Menaquinone 8  (cytosol)
   Genes: WP_069808800.1

18. 1,4-dihydroxy-2-naphthoate octaprenyltransferase, EC 2.5.1.74
   1,4-Dihydroxy-2-naphthoate + H+ + All-trans-Octaprenyl diphosphate -> 2-Demethylmenaquinol 8 + CO2 + Diphosphate  (cytosol)
   Genes: WP_069808925.1

19. S-adenosylmethione:2-demthylmenaquinole methyltransferase (menaquinone 8), EC 2.1.1.163
   2-Demethylmenaquinol 8 + S-Adenosyl-L-methionine -> S-Adenosyl-L-homocysteine + H+ + Menaquinol 8  (cytosol)
   Genes: WP_069810464.1

20. Undecaprenyl diphosphate synthase, EC 2.5.1, 2.5.1.31, 2.5.1.
   Farnesyl diphosphate + 8 Isopentenyl diphosphate -> 8 Diphosphate + Undecaprenyl diphosphate  (cytosol)
   Genes: WP_069808617.1

21. Isopentenyl-diphosphate D-isomerase, EC 5.3.3.2
   Isopentenyl diphosphate <-> Dimethylallyl diphosphate  (cytosol)
   Genes: WP_069808607.1

22. 1-hydroxy-2-methyl-2-(E)-butenyl 4-diphosphate reductase (ipdp), EC 1.17.1.2
   H+ + 1-hydroxy-2-methyl-2-(E)-butenyl 4-diphosphate + NADH -> H2O + Isopentenyl diphosphate + NAD+  (cytosol)
   Genes: WP_069808637.1 or WP_069811288.1

23. Pyridoxine 5'-phosphate synthase
   1-deoxy-D-xylulose 5-phosphate + NAD+ + O-Phospho-4-hydroxy-L-threonine -> CO2 + H+ + 2 H2O + NADH + Pyridoxine 5'-phosphate + Phosphate  (cytosol)

24. Pyridoxine 5'-phosphate oxidase, EC 1.4.3.5
   O2 + Pyridoxine 5'-phosphate -> Hydrogen peroxide + Pyridoxal 5'-phosphate  (cytosol)
   Genes: WP_069809237.1

25. D-alanine transaminase
   D-Alanine + Pyridoxal 5'-phosphate -> Pyridoxamine 5'-phosphate + Pyruvate  (cytosol)
   Genes: WP_069808880.1

26. Pyridoxamine 5'-phosphate oxidase, EC 1.4.3.5
   H2O + O2 + Pyridoxamine 5'-phosphate -> Hydrogen peroxide + Ammonium + Pyridoxal 5'-phosphate  (cytosol)
   Genes: WP_069809237.1

27. Alanine transaminase
   L-Alanine + Pyridoxal 5'-phosphate -> Pyridoxamine 5'-phosphate + Pyruvate  (cytosol)
   Genes: WP_069808880.1

28. Thiazole phosphate synthesis
   ATP + L-Cysteine + 1-deoxy-D-xylulose 5-phosphate + L-Tyrosine -> 4-Methyl-5-(2-phosphoethyl)-thiazole + L-Alanine + AMP + CO2 + H+ + H2O + Diphosphate + 4-Hydroxy-benzyl alcohol  (cytosol)

29. Thiamine-phosphate diphosphorylase, EC 2.5.1.3
   2-Methyl-4-amino-5-hydroxymethylpyrimidine diphosphate + 4-Methyl-5-(2-phosphoethyl)-thiazole + H+ -> Diphosphate + Thiamin monophosphate  (cytosol)
   Genes: WP_069809310.1 or WP_069809311.1

30. Thiamine-phosphate kinase, EC 2.7.4.16
   ATP + Thiamin monophosphate -> ADP + Thiamine diphosphate  (cytosol)
   Genes: WP_069808544.1

31. 2-oxoglutarate decarboxylase, EC 4.1.1.71
   2-Oxoglutarate + H+ + Thiamine diphosphate -> CO2 + Succinate semialdehyde-thiamin diphosphate anion  (cytosol)
   Genes: WP_069810614.1

32. 2-succinyl-6-hydroxy-2,4-cyclohexadiene 1-carboxylate synthase
   Isochorismate + Succinate semialdehyde-thiamin diphosphate anion -> 2-Succinyl-6-hydroxy-2,4-cyclohexadiene-1-carboxylate + Pyruvate + Thiamine diphosphate  (cytosol)
   Genes: WP_069810614.1

33. O-succinylbenzoate-CoA synthase, EC 4.2.1.113
   2-Succinyl-6-hydroxy-2,4-cyclohexadiene-1-carboxylate -> H2O + O-Succinylbenzoate  (cytosol)
   Genes: WP_069810629.1

34. O-succinylbenzoate-CoA ligase, EC 6.2.1.26
   ATP + CoA + O-Succinylbenzoate -> AMP + Diphosphate + O-Succinylbenzoyl-CoA  (cytosol)
   Genes: WP_069810630.1

35. 1,4-dihydroxy-2-napthoyl-CoA synthase
   H+ + O-Succinylbenzoyl-CoA -> 1,4-dihydroxy-2-napthoyl-CoA + H2O  (cytosol)
   Genes: WP_069810628.1

36. 1,4-dihydroxy-2-napthoyl-CoA thioesterase
   1,4-dihydroxy-2-napthoyl-CoA + H2O -> CoA + 1,4-Dihydroxy-2-naphthoate + H+  (cytosol)

37. Naphthoate synthase, EC 4.1.3.36
   O-Succinylbenzoyl-CoA -> CoA + 1,4-Dihydroxy-2-naphthoate  (cytosol)
   Genes: WP_069810628.1

38. Acidphosphatase, EC 3.1.3.2
   2 H2O + Thiamine diphosphate -> H+ + 2 Phosphate + Thiamin  (cytosol)

39. Thiazole phosphate synthesis
   ATP + Dehydroglycine + 1-deoxy-D-xylulose 5-phosphate + H+ + IscS with bound sulfur + NADPH -> 4-Methyl-5-(2-phosphoethyl)-thiazole + AMP + CO2 + 2 H2O + IscS sulfur acceptor protein + NADP+ + Diphosphate  (cytosol)

40. ISC Cysteine desulfuration
   L-Cysteine + IscS sulfur acceptor protein -> L-Alanine + IscS with bound sulfur  (cytosol)
   Genes: WP_069810757.1

41. ISC [2Fe-2S] regeneration
   [2Fe-1S] desulfurated iron-sulfur cluster + IscS with bound sulfur + IscU scaffold protein -> 4 H+ + IscS sulfur acceptor protein + IscU with bound [2Fe-2S] cluster  (cytosol)
   Genes: WP_069810756.1 and WP_069810757.1

42. ISC [2Fe-2S] Synthesis II
   FADH2 + 2 Fe2+ + 2 IscS with bound sulfur + IscU with bound [2Fe-2S] cluster -> FAD + 6 H+ + 2 IscS sulfur acceptor protein + IscU with two bound [2Fe-2S] clusters  (cytosol)
   Genes: WP_069810756.1 and WP_069810757.1

43. ISC [4Fe-4S] Reduction
   FADH2 + 2 H+ + IscU with two bound [2Fe-2S] clusters -> FAD + IscU with bound [4Fe-4S] cluster  (cytosol)
   Genes: WP_069810756.1 and WP_069810757.1

44. ISC [4Fe-4S] Transfer
   4 H+ + IscU with bound [4Fe-4S] cluster -> [4Fe-4S] iron-sulfur cluster + IscU scaffold protein  (cytosol)
   Genes: WP_069810756.1 and WP_069810757.1

45. Lipoate synthase
   [4Fe-4S] iron-sulfur cluster + 2 S-Adenosyl-L-methionine + H+ + NAD+ + Octanoate (protein bound) -> [2Fe-2S] iron-sulfur cluster + 2 5'-Deoxyadenosine + 2 Fe2+ + Lipoate (protein bound) + 2 L-Methionine + NADH  (cytosol)
   Genes: WP_069809474.1

46. Biotin synthase
   [2Fe-2S] iron-sulfur cluster + S-Adenosyl-L-methionine + Dethiobiotin -> [2Fe-1S] desulfurated iron-sulfur cluster + Biotin + 5'-Deoxyadenosine + H+ + L-Methionine  (cytosol)
   Genes: WP_069811023.1

47. Biotin synthase, EC 2.8.1.6
   Dethiobiotin + 2 Sulfur <-> Biotin + Hydrogen sulfide  (cytosol)

48. 5'-deoxyadenosine nuclosidase
   5'-Deoxyadenosine + H2O -> 5'-deoxyribose + Adenine  (cytosol)

49. Ferrochelatase, EC 4.99.1.1
   Fe2+ + Protoporphyrin -> 2 H+ + Protoheme  (cytosol)

50. Sirohydrochlorin ferrochelatase, EC 4.99.1.4
   Fe2+ + Sirohydrochlorin -> 3 H+ + Siroheme  (cytosol)
   Genes: WP_069810843.1 or WP_069810844.1

51. ISC [2Fe-2S] Transfer
   4 H+ + IscU with bound [2Fe-2S] cluster -> [2Fe-2S] iron-sulfur cluster + IscU scaffold protein  (cytosol)
   Genes: WP_069810756.1 and WP_069810757.1

52. Glutamyl-tRNA synthetase, EC 6.1.1.24
   ATP + L-Glutamate + TRNA (Glu) -> AMP + L-Glutamyl-tRNA(Glu) + Diphosphate  (cytosol)
   Genes: WP_069808645.1

53. Glutamyl-tRNA reductase, EC 1.2.1.70
   L-Glutamyl-tRNA(Glu) + H+ + NADPH -> L-Glutamate 1-semialdehyde + NADP+ + TRNA (Glu)  (cytosol)
   Genes: WP_069809026.1

54. Glutamate-1-semialdehyde aminotransferase, EC 5.4.3.8
   L-Glutamate 1-semialdehyde <-> 5-Amino-4-oxopentanoate  (cytosol)
   Genes: WP_069810929.1

55. Porphobilinogen synthase, EC 4.2.1.24
   2 5-Amino-4-oxopentanoate -> H+ + 2 H2O + Porphobilinogen  (cytosol)
   Genes: WP_069809021.1

56. Hydroxymethylbilane synthase, EC 4.3.1.8
   H2O + 4 Porphobilinogen -> Hydroxymethylbilane + 4 Ammonium  (cytosol)
   Genes: WP_069809025.1

57. Uroporphyrinogen-III synthase, EC 4.2.1.75
   Hydroxymethylbilane -> H2O + Uroporphyrinogen III  (cytosol)
   Genes: WP_069810843.1

58. Uroporphyrinogen methyltransferase, EC 2.1.1.107
   2 S-Adenosyl-L-methionine + Uroporphyrinogen III -> 2 S-Adenosyl-L-homocysteine + Dihydrosirohydrochlorin + H+  (cytosol)
   Genes: WP_069810492.1 or WP_069810843.1

59. Sirohydrochlorin dehydrogenase (NAD), EC 1.3.1.76
   Dihydrosirohydrochlorin + NAD+ -> H+ + NADH + Sirohydrochlorin  (cytosol)
   Genes: WP_069810843.1 or WP_069810844.1

60. Uroporphyrinogen decarboxylase (uroporphyrinogen III), EC 4.1.1.37
   4 H+ + Uroporphyrinogen III -> 4 CO2 + Coproporphyrinogen III  (cytosol)
   Genes: WP_069810793.1

61. Coproporphyrinogen oxidase (O2 required), EC 1.3.3.3
   Coproporphyrinogen III + 2 H+ + O2 -> 2 CO2 + 2 H2O + Protoporphyrinogen IX  (cytosol)
   Genes: WP_069810769.1

62. Protoporphyrinogen oxidase (aerobic), EC 1.3.3.4
   1.5 O2 + Protoporphyrinogen IX -> 3 H2O + Protoporphyrin  (cytosol)
   Genes: WP_069808968.1 or WP_069810686.1

63. Oxygen Independent coproporphyrinogen-III oxidase, EC 1.3.99.22
   2 S-Adenosyl-L-methionine + Coproporphyrinogen III -> 2 CO2 + 2 5'-Deoxyadenosine + 2 L-Methionine + Protoporphyrinogen IX  (cytosol)
   Genes: WP_069810592.1

64. O-Phospho-4-hydroxy-L-threonine:2-oxoglutarate aminotransferase, EC 2.6.1.52
   L-Glutamate + 2-Oxo-3-hydroxy-4-phosphobutanoate <-> 2-Oxoglutarate + O-Phospho-4-hydroxy-L-threonine  (cytosol)

65. 2-succinyl-5-enolpyruvyl-6-hydroxy-3-cyclohexene-1-carboxylate synthase, EC 2.2.1.9
   2-Oxoglutarate + H+ + Isochorismate -> 2-succinyl-5-enolpyruvyl-6-hydroxy-3-cyclohexene-1-carboxylate + CO2  (cytosol)
   Genes: WP_069810614.1

66. 2-succinyl-6-hydroxy-2,4-cyclohexadiene 1-carboxylate synthase, EC 4.2.99.20
   2-succinyl-5-enolpyruvyl-6-hydroxy-3-cyclohexene-1-carboxylate -> 2-Succinyl-6-hydroxy-2,4-cyclohexadiene-1-carboxylate + Pyruvate  (cytosol)
   Genes: WP_069810624.1

67. 4-Hydroxy-L-threonine synthase, EC 4.2.3.1
   H2O + O-Phospho-4-hydroxy-L-threonine -> 4-Hydroxy-L-threonine + Phosphate  (cytosol)
   Genes: WP_069810789.1

68. 4-amino-2-methyl-5-phosphomethylpyrimidine synthetase
   5-amino-1-(5-phospho-D-ribosyl)imidazole + H2O -> 4-Amino-2-methyl-5-phosphomethylpyrimidine + 2 Formate + 4 H+  (cytosol)
   Genes: WP_069811390.1

69. Phosphomethylpyrimidine kinase, EC 2.7.4.7
   4-Amino-2-methyl-5-phosphomethylpyrimidine + ATP -> 2-Methyl-4-amino-5-hydroxymethylpyrimidine diphosphate + ADP  (cytosol)
   Genes: WP_069809310.1

70. 4-amino-2-methyl-5-phosphomethylpyrimidine synthetase
   5-amino-1-(5-phospho-D-ribosyl)imidazole + H2O + NAD+ -> 4-Amino-2-methyl-5-phosphomethylpyrimidine + 2 Formate + 3 H+ + NADH  (cytosol)
   Genes: WP_069811390.1

71. Aspartate 1-decarboxylase, EC 4.1.1.15
   L-Aspartate + H+ -> Beta-Alanine + CO2  (cytosol)
   Genes: WP_069808603.1

72. Pantothenate synthase, EC 6.3.2.1
   Beta-Alanine + ATP + (R)-Pantoate -> AMP + H+ + (R)-Pantothenate + Diphosphate  (cytosol)
   Genes: WP_069808827.1

73. Pantothenate kinase, EC 2.7.1.33
   ATP + (R)-Pantothenate -> D-4'-Phosphopantothenate + ADP + H+  (cytosol)
   Genes: WP_069809048.1

74. Phosphopantothenate-cysteine ligase, EC 6.3.2.5
   D-4'-Phosphopantothenate + CTP + L-Cysteine -> N-((R)-4-Phosphopantothenoyl)-L-cysteine + CMP + H+ + Diphosphate  (cytosol)
   Genes: WP_069808554.1

75. Phosphopantothenoylcysteine decarboxylase, EC 4.1.1.36
   N-((R)-4-Phosphopantothenoyl)-L-cysteine + H+ -> CO2 + Pantetheine 4'-phosphate  (cytosol)
   Genes: WP_069808554.1

76. Pantetheine-phosphate adenylyltransferase, EC 2.7.7.3
   ATP + H+ + Pantetheine 4'-phosphate -> Dephospho-CoA + Diphosphate  (cytosol)
   Genes: WP_069809685.1

77. Dephospho-CoA kinase, EC 2.7.1.24
   ATP + Dephospho-CoA -> ADP + CoA + H+  (cytosol)
   Genes: WP_069809704.1

78. L-aspartate oxidase
   L-Aspartate + Ubiquinone-8 -> H+ + Iminoaspartate + Ubiquinol-8  (cytosol)

79. Quinolinate synthase, EC 2.5.1.72
   Dihydroxyacetone phosphate + Iminoaspartate -> 2 H2O + Phosphate + Quinolinate  (cytosol)
   Genes: WP_069810291.1

80. Nicotinate-nucleotide diphosphorylase (carboxylating), EC 2.4.2.19
   2 H+ + 5-Phospho-alpha-D-ribose 1-diphosphate + Quinolinate -> CO2 + Nicotinate D-ribonucleotide + Diphosphate  (cytosol)
   Genes: WP_069810470.1 or WP_069810716.1

81. Biotin synthase, EC 2.8.1.6
   S-Adenosyl-L-methionine + Dethiobiotin + Sulfur -> Biotin + 5'-Deoxyadenosine + H+ + L-Methionine  (cytosol)
   Genes: WP_069811023.1

82. 3,4-Dihydroxy-2-butanone-4-phosphate synthase, EC 4.1.99.12
   D-Ribulose 5-phosphate -> 3,4-dihydroxy-2-butanone 4-phosphate + Formate + H+  (cytosol)
   Genes: WP_069808879.1 or WP_069811639.1

83. Riboflavin synthase, EC 2.5.1.78
   4-(1-D-Ribitylamino)-5-aminouracil + 3,4-dihydroxy-2-butanone 4-phosphate -> 6,7-Dimethyl-8-(1-D-ribityl)lumazine + 2 H2O + Phosphate  (cytosol)
   Genes: WP_069810791.1 or (WP_069810048.1 and WP_069810791.1)

84. Riboflavin synthase, EC 2.5.1.9
   2 6,7-Dimethyl-8-(1-D-ribityl)lumazine -> 4-(1-D-Ribitylamino)-5-aminouracil + Riboflavin  (cytosol)
   Genes: WP_069810048.1 or (WP_069810048.1 and WP_069810791.1)

85. Riboflavin kinase, EC 2.7.1.26
   ATP + Riboflavin -> ADP + FMN + H+  (cytosol)
   Genes: WP_069808596.1

86. FMN adenylyltransferase, EC 2.7.7.2
   ATP + FMN + H+ -> FAD + Diphosphate  (cytosol)
   Genes: WP_069808596.1

87. Erythrose 4-phosphate dehydrogenase, EC 1.2.1.72
   D-Erythrose 4-phosphate + H2O + NAD+ <-> 4-Phospho-D-erythronate + 2 H+ + NADH  (cytosol)
   Genes: WP_069808974.1

88. Erythronate 4-phosphate (4per) dehydrogenase, EC 1.1.1.290
   4-Phospho-D-erythronate + NAD+ <-> H+ + NADH + 2-Oxo-3-hydroxy-4-phosphobutanoate  (cytosol)

89. GDP diphosphokinase, EC 2.7.6.5
   ATP + GDP -> AMP + H+ + Guanosine 3',5'-bis(diphosphate)  (cytosol)
   Genes: WP_069808920.1

90. Guanosine-3',5'-bis(diphosphate) 3'-diphosphatase, EC 3.1.7.2
   H2O + Guanosine 3',5'-bis(diphosphate) -> GDP + Diphosphate  (cytosol)
   Genes: WP_069810918.1

91. GTP cyclohydrolase I, EC 3.5.4.16
   GTP + H2O -> 2-Amino-4-hydroxy-6-(erythro-1,2,3-trihydroxypropyl)dihydropteridine triphosphate + Formate + H+  (cytosol)
   Genes: WP_069808838.1 or WP_069810002.1

92. Dihydroneopterin triphosphate pyrophosphatase, EC 3.6.1.67
   2-Amino-4-hydroxy-6-(erythro-1,2,3-trihydroxypropyl)dihydropteridine triphosphate + H2O -> Dihydroneopterin monophosphate + H+ + Diphosphate  (cytosol)
   Genes: WP_069809834.1 or WP_069810148.1 or WP_069811527.1 or WP_084022281.1

93. Dihydroneopterin monophosphate dephosphorylase, EC 3.6.1.-
   Dihydroneopterin monophosphate + H2O -> Dihydroneopterin + Phosphate  (cytosol)
   Genes: WP_069810723.1 or WP_069811527.1 or WP_084022281.1

94. Dihydroneopterin aldolase reversible, EC 4.1.2.25
   Dihydroneopterin <-> 6-hydroxymethyl dihydropterin + Glycolaldehyde  (cytosol)
   Genes: WP_069811081.1

95. 6-hydroxymethyl-dihydropterin pyrophosphokinase, EC 2.7.6.3
   6-hydroxymethyl dihydropterin + ATP -> 6-hydroxymethyl-dihydropterin pyrophosphate + AMP + H+  (cytosol)
   Genes: WP_069810718.1

96. GTP cyclohydrolase II (25drapp), EC 3.5.4.25
   GTP + 3 H2O -> 2,5-Diamino-6-(ribosylamino)-4-(3H)-pyrimidinone 5'-phosphate + Formate + 2 H+ + Diphosphate  (cytosol)
   Genes: WP_069808879.1

97. Diaminohydroxyphosphoribosylaminopryrimidine deaminase (25drapp), EC 3.5.4.26
   2,5-Diamino-6-(ribosylamino)-4-(3H)-pyrimidinone 5'-phosphate + H+ + H2O -> 5-Amino-6-(5'-phosphoribosylamino)uracil + Ammonium  (cytosol)
   Genes: WP_069810059.1

98. 5-amino-6-(5-phosphoribosylamino)uracil reductase, EC 1.1.1.193
   5-Amino-6-(5'-phosphoribosylamino)uracil + H+ + NADPH -> 5-Amino-6-(5'-phosphoribitylamino)uracil + NADP+  (cytosol)
   Genes: WP_069810059.1

99. Pyrimidine phosphatase, EC 3.1.3.-
   5-Amino-6-(5'-phosphoribitylamino)uracil + H2O -> 4-(1-D-Ribitylamino)-5-aminouracil + Phosphate  (cytosol)

100. GTP diphosphokinase, EC 2.7.6.5
   ATP + GTP -> AMP + Guanosine 3'-diphosphate 5'-triphosphate + H+  (cytosol)
   Genes: WP_069808920.1

101. Guanosine 3'-diphosphate 5'-triphosphate 3'-diphosphatase, EC 3.1.7.2
   Guanosine 3'-diphosphate 5'-triphosphate + H2O -> GTP + Diphosphate  (cytosol)
   Genes: WP_069810918.1

102. Hydroxyethylthiazole kinase, EC 2.7.1.50
   4-Methyl-5-(2-hydroxyethyl)-thiazole + ATP -> 4-Methyl-5-(2-phosphoethyl)-thiazole + ADP + H+  (cytosol)

103. Hydroxymethylpyrimidine kinase (ATP), EC 2.7.1.49
   4-Amino-5-hydroxymethyl-2-methylpyrimidine + ATP -> 4-Amino-2-methyl-5-phosphomethylpyrimidine + ADP + H+  (cytosol)
   Genes: WP_069809310.1

104. Isochorismate synthase, EC 5.4.4.2
   Chorismate <-> Isochorismate  (cytosol)
   Genes: WP_084022391.1

105. Isochorismatase, EC 3.3.2.1
   H2O + Isochorismate -> 2,3-Dihydro-2,3-dihydroxybenzoate + Pyruvate  (cytosol)

106. 2,3-dihydro-2,3-dihydroxybenzoate dehydrogenase, EC 1.3.1.28
   2,3-Dihydro-2,3-dihydroxybenzoate + NAD+ <-> 2,3-Dihydroxybenzoate + H+ + NADH  (cytosol)

107. 2,3-dihydroxybenzoate adenylate synthase, EC 2.7.7.58
   2,3-Dihydroxybenzoate + ATP -> (2,3-Dihydroxybenzoyl)adenylate + Diphosphate  (cytosol)

108. Enterochelin synthase
   3 (2,3-Dihydroxybenzoyl)adenylate + 3 L-seryl-AMP -> 6 AMP + Enterochelin + 9 H+  (cytosol)

109. Lipoyl(octanoyl) transferase
   H+ + Octanoyl-ACP (n-C8:0ACP) -> Acyl carrier protein + Octanoate (protein bound)  (cytosol)

110. 3-methyl-2-oxobutanoate hydroxymethyltransferase, EC 2.1.2.11
   3-Methyl-2-oxobutanoate + H2O + 5,10-Methylenetetrahydrofolate -> 2-Dehydropantoate + 5,6,7,8-Tetrahydrofolate  (cytosol)
   Genes: WP_069809115.1

111. 2-dehydropantoate 2-reductase, EC 1.1.1.169
   2-Dehydropantoate + H+ + NADPH -> NADP+ + (R)-Pantoate  (cytosol)
   Genes: WP_069810223.1

112. NAD diphosphatase, EC 3.6.1.9
   H2O + NAD+ -> AMP + 2 H+ + NMN  (cytosol)
   Genes: WP_069808744.1 or WP_069810467.1

113. NAD kinase, EC 2.7.1.23
   ATP + NAD+ -> ADP + H+ + NADP+  (cytosol)
   Genes: WP_069810897.1

114. NAD synthase (nh3), EC 6.3.1.5
   ATP + Deamino-NAD+ + Ammonium -> AMP + H+ + NAD+ + Diphosphate  (cytosol)
   Genes: WP_069808962.1 and WP_069810308.1

115. Nicotinamidase, EC 3.5.1.19
   H2O + Nicotinamide -> Nicotinate + Ammonium  (cytosol)

116. (L-seryl)adenylate synthase
   ATP + H+ + L-Serine <-> Diphosphate + L-seryl-AMP  (cytosol)
   Genes: WP_069810341.1

117. Tyrosine lyase, EC 4.1.99.19
   S-Adenosyl-L-methionine + NADPH + L-Tyrosine -> P-Cresol + 5'-Deoxyadenosine + Dehydroglycine + H+ + L-Methionine + NADP+  (cytosol)
   Genes: WP_069810136.1

Genes: WP_069810789.1, WP_069810440.1, WP_069811169.1, WP_069808880.1, WP_069810464.1, WP_069808800.1, WP_069811390.1, WP_069810059.1, WP_069808603.1, WP_069811023.1, WP_069808961.1, WP_069810769.1, WP_069810592.1, WP_069808879.1, WP_069811639.1, WP_069808613.1, WP_069810435.1, WP_069808925.1, WP_069810628.1, WP_069811081.1, WP_069808606.1, WP_069809698.1, WP_069808637.1, WP_069811288.1, WP_069810723.1, WP_069811527.1, WP_084022281.1, WP_069809834.1, WP_069810148.1, WP_069809704.1, WP_069810223.1, WP_069808449.1, WP_069808688.1, WP_069808974.1, WP_069808596.1, WP_069810929.1, WP_069808920.1, WP_069810918.1, WP_069809026.1, WP_069808645.1, WP_069809069.1, WP_069808838.1, WP_069810002.1, WP_069809025.1, WP_069809310.1, WP_069810718.1, WP_069810756.1, WP_069810757.1, WP_084022391.1, WP_069808607.1, WP_069809474.1, WP_069808872.1, WP_069809138.1, WP_069809115.1, WP_069808744.1, WP_069810467.1, WP_069810897.1, WP_069808962.1, WP_069810308.1, WP_069810470.1, WP_069810716.1, WP_069810614.1, WP_069808827.1, WP_069809237.1, WP_069809048.1, WP_069809021.1, WP_069808554.1, WP_069808968.1, WP_069810686.1, WP_069809685.1, WP_069810291.1, WP_069810791.1, WP_069810048.1, WP_069810341.1, WP_069810624.1, WP_069810843.1, WP_069810844.1, WP_069810630.1, WP_069810629.1, WP_069808544.1, WP_069809311.1, WP_069810136.1, WP_069808617.1, WP_069810492.1, WP_069810793.1